Tetrahydrobiopterin metabolism in Acinetobacter johnsonii ANC 3681
Subsystem of AGORA2 Acinetobacter johnsonii ANC 3681, a genome-scale metabolic model of Acinetobacter johnsonii ANC 3681, version 2.01. It holds 3 reactions and 2 genes.

reaction | equation | compartment | EC | gene rule | PMID
6, 7-Dihydropteridine Reductase | 6,7-dihydrobiopterin + H+ + NADH => NAD+ + 5,6,7,8-tetrahydrobiopterin | cytosol | 1.5.1.34 | nfsB | -
GTP Cyclohydrolase I | GTP + H2O => 7,8-dihydroneopterin 3-triphosphate(4-) + Formate + H+ | cytosol | 3.5.4.16 | 1217662.4.2356_1.peg | -
NADPH:6, 7-Dihydropteridine Oxidoreductase Ec:1.5.1.34 | 6,7-dihydrobiopterin + H+ + NADPH => NADP+ + 5,6,7,8-tetrahydrobiopterin | cytosol | - | nfsB | -